KBase model GCF_000019485.1: Phenylalanine, tyrosine and tryptophan biosynthesis
Organism: Picosynechococcus sp. PCC 7002
19 reactions and 18 genes.
The model file names no subsystems; reactions are grouped by the subsystem or pathway that their identifiers have in BiGG, VMH, KEGG or MetaCyc, so a group may be only a fragment of its pathway.

1. L-arogenate:NADP+ oxidoreductase (rxn00526_c0), EC 1.3.1.78, 1.3.1.79
   NADP + Pretyrosine => NADPH + CO2 + L-Tyrosine  (cytosol)
   Genes: SYNPCC7002_RS03390
   KEGG R00733

2. ATP:shikimate 3-phosphotransferase (rxn01739_c0), EC 2.7.1.71
   ATP + Shikimate <=> ADP + H+ + 3-phosphoshikimate  (cytosol)
   Genes: SYNPCC7002_RS12485
   KEGG R02412

3. Phosphoenolpyruvate:3-phosphoshikimate 5-O-(1-carboxyvinyl)-transferase (rxn02476_c0), EC 2.5.1.19
   Phosphoenolpyruvate + 3-phosphoshikimate <=> Phosphate + 5-O--1-Carboxyvinyl-3-phosphoshikimate  (cytosol)
   Genes: SYNPCC7002_RS00840
   KEGG R03460

4. 5-O-(1-Carboxyvinyl)-3-phosphoshikimate phosphate-lyase (chorismate-forming) (rxn01255_c0), EC 4.2.3.5
   5-O--1-Carboxyvinyl-3-phosphoshikimate => Phosphate + Chorismate  (cytosol)
   Genes: SYNPCC7002_RS10695
   KEGG R01714

5. Chorismate pyruvate-lyase (amino-accepting) (rxn00727_c0), EC 4.1.3.27
   L-Glutamine + Chorismate => Pyruvate + L-Glutamate + H+ + Anthranilate  (cytosol)
   Genes: SYNPCC7002_RS03410 and SYNPCC7002_RS08825
   KEGG R00986

6. N-(5-Phospho-D-ribosyl)anthranilate:pyrophosphate phosphoribosyl-transferase (rxn00791_c0), EC 2.4.2.18
   Anthranilate + PRPP => PPi + H+ + N-5-phosphoribosyl-anthranilate  (cytosol)
   Genes: SYNPCC7002_RS08105 and SYNPCC7002_RS10950
   KEGG R01073

7. N-(5-Phospho-beta-D-ribosyl)anthranilate ketol-isomerase (rxn02508_c0), EC 5.3.1.24
   N-5-phosphoribosyl-anthranilate <=> 1-(2-carboxyphenylamino)-1-deoxyribulose 5-phosphate  (cytosol)
   Genes: SYNPCC7002_RS14100
   KEGG R03509

8. 1-(2-Carboxyphenylamino)-1-deoxy-D-ribulose-5-phosphate carboxy-lyase(cyclizing) (rxn02507_c0), EC 4.1.1.48
   H+ + 1-(2-carboxyphenylamino)-1-deoxyribulose 5-phosphate => H2O + CO2 + Indoleglycerol phosphate  (cytosol)
   Genes: SYNPCC7002_RS06740
   KEGG R03508

9. (1S,2R)-1-C-(indol-3-yl)glycerol 3-phosphate D-glyceraldehyde-3-phosphate-lyase (rxn01682_c0), EC 4.1.2.8, 4.2.1.20
   Indoleglycerol phosphate <=> Glyceraldehyde3-phosphate + indol  (cytosol)
   Genes: SYNPCC7002_RS01465 and SYNPCC7002_RS02795
   KEGG R02340

10. L-serine hydro-lyase (adding indole; L-tryptophan-forming) (rxn00474_c0), EC 4.2.1.122, 4.2.1.20
   L-Serine + indol => H2O + L-Tryptophan  (cytosol)
   Genes: SYNPCC7002_RS01465 and SYNPCC7002_RS02795
   KEGG R00674

11. Chorismate pyruvatemutase (rxn01256_c0), EC 5.4.99.5
   Chorismate => Prephenate  (cytosol)
   Genes: SYNPCC7002_RS12580
   KEGG R01715

12. prephenate hydro-lyase (decarboxylating; phenylpyruvate-forming) (rxn01000_c0), EC 4.2.1.51, 4.2.1.91
   H+ + Prephenate => H2O + CO2 + Phenylpyruvate  (cytosol)
   Genes: SYNPCC7002_RS11915
   KEGG R01373

13. Prephenate:NAD+ oxidoreductase(decarboxylating) (rxn01268_c0), EC 1.3.1.12
   NAD + Prephenate => NADH + CO2 + p-hydroxyphenylpyruvate  (cytosol)
   KEGG R01728

14. chorismate pyruvate-lyase (amino-accepting; anthranilate-forming) (rxn00726_c0), EC 4.1.3.27
   NH3 + Chorismate => H2O + Pyruvate + H+ + Anthranilate  (cytosol)
   Genes: SYNPCC7002_RS03410 and SYNPCC7002_RS08825
   KEGG R00985

15. Shikimate:NADP+ 3-oxidoreductase (rxn01740_c0), EC 1.1.1.25, 1.1.1.282
   NADP + Shikimate <=> NADPH + H+ + 3-Dehydroshikimate  (cytosol)
   Genes: SYNPCC7002_RS08670
   KEGG R02413

16. Phosphoenolpyruvate:D-erythrose-4-phosphate C-(1-carboxyvinyl)transferase (phosphate hydrolysing, 2-carboxy-2-oxoethyl-forming) (rxn01332_c0), EC 2.5.1.54, 4.1.2.15
   H2O + Phosphoenolpyruvate + D-Erythrose4-phosphate => Phosphate + DAHP  (cytosol)
   Genes: SYNPCC7002_RS09140
   KEGG R01826

17. 2-Dehydro-3-deoxy-D-arabino-heptonate 7-phosphate phosphate-lyase (cyclyzing) (rxn02212_c0), EC 4.2.3.4
   DAHP => Phosphate + 5-Dehydroquinate  (cytosol)
   Genes: SYNPCC7002_RS05715
   KEGG R03083

18. 3-Dehydroquinate hydro-lyase (rxn02213_c0), EC 4.2.1.10
   5-Dehydroquinate => H2O + 3-Dehydroshikimate  (cytosol)
   Genes: SYNPCC7002_RS12530
   KEGG R03084

19. L-arogenate:NAD+ oxidoreductase (rxn00525_c0), EC 1.3.1.43, 1.3.1.79
   NAD + Pretyrosine => NADH + CO2 + L-Tyrosine  (cytosol)
   Genes: SYNPCC7002_RS03390
   KEGG R00732